Fatty acid beta-oxidation in Psychrosphaera haliotis

Class: Lipid metabolism. Proteins placed by automatic annotation (unreviewed entries).

Member: acetyl-CoA C-acyltransferase (EC 2.3.1.16). Genes: fadI (GNP35_07300, A0A6N8FA01)
  an acyl-CoA + acetyl-CoA = a 3-oxoacyl-CoA + CoA [RHEA:21564]
Member: 3-hydroxyacyl-CoA dehydrogenase (EC 1.1.1.35). Genes: fadJ (GNP35_07295, A0A6N8F7S0), fadB (GNP35_14080, A0A6N8FFR2)
  a (3S)-3-hydroxyacyl-CoA + NAD(+) = a 3-oxoacyl-CoA + NADH + H(+) [RHEA:22432]
